beta-Lactam resistance - Mycobacterium xenopi
KEGG pathway mxe01501
Organism: Mycobacterium xenopi (Prokaryotes > Bacteria > Actinomycetota > Mycobacterium)
Genes are placed on KEGG's reference pathway by orthology. The organism may not use every step.
Class: Human Diseases > Drug resistance: antimicrobial

[Interactions and regulation (reference wiring, genes placed by orthology)]
* beta-Lactam antibiotics inhibits pbpB.
* beta-Lactam antibiotics indirectly activates dppA group (dppA, dppB, dppC, dppD).
* beta-Lactam antibiotics activates blaR.
* blaR inhibits blaI.
* dppA group indirectly activates MYXE_46230 [nagZ].
* MYXE_46230 [nagZ] indirectly inhibits blaI.

[Genes]
* MYXE_46230: glycosyl hydrolase [K01207; EC 3.2.1.52]
* dppA (MYXE_04140): peptide ABC transporter substrate-binding protein [K15580]
* dppB (MYXE_04150): peptide ABC transporter [K15581]
* dppC (MYXE_04160): peptide ABC transporter permease [K15582]
* dppD (MYXE_04170): peptide ABC transporter ATP-binding protein [K10823, K15583]
* blaR (MYXE_25660): hypothetical protein [K02172]
* blaI (MYXE_25650): transcriptional regulator BlaI [K02171]
* pbpB (MYXE_21840): penicillin-binding protein PbpB [K03587; EC 3.4.16.4]
